Organism: Hoeflea marina. Proteins placed by automatic annotation (unreviewed entries).

Member: apolipoprotein N-acyltransferase (EC 2.3.1.269). Genes: lnt (DFR52_103370, A0A317PK44)
  N-terminal S-1,2-diacyl-sn-glyceryl-L-cysteinyl-[lipoprotein] + a glycerophospholipid = N-acyl-S-1,2-diacyl-sn-glyceryl-L-cysteinyl-[lipoprotein] + a 2-acyl-sn-glycero-3-phospholipid + H(+) [RHEA:48228]

Pathway: lipoprotein biosynthesis (N-acyl transfer) (protein modification) in Hoeflea marina.
